A KEGG organism pathway
Organism: Methanospirillum purgamenti (Prokaryotes > Archaea > Methanobacteriota > Methanospirillum)
The steps and any description are KEGG's general ones. This genome's genes are matched to them by orthology.

Genes:
* KHC33_11745: proteasome-activating nucleotidase [K03420]
* KHC33_11755: proteasome-activating nucleotidase [K03420]
* psmA (KHC33_16110): archaeal proteasome endopeptidase complex subunit alpha [K03432; EC 3.4.25.1]
* psmB (KHC33_09375): archaeal proteasome endopeptidase complex subunit beta [K03433; EC 3.4.25.1]

The pathway described above: Proteasome - Methanospirillum purgamenti
KEGG pathway mrtj03050
Class: Genetic Information Processing > Folding, sorting and degradation

The proteasome is a protein-destroying apparatus involved in many essential cellular functions, such as regulation of cell cycle, cell differentiation, signal transduction pathways, antigen processing for appropriate immune responses, stress signaling, inflammatory responses, and apoptosis. It is capable of degrading a variety of cellular proteins in a rapid and timely fashion and most substrate proteins are modified by ubiquitin before their degradation by the proteasome. The proteasome is a large protein complex consisting of a proteolytic core called the 20S particle and ancillary factors that regulate its activity in various ways. The most common form is the 26S proteasome containing one 20S core particle and two 19S regulatory particles that enable the proteasome to degrade ubiquitinated proteins by an ATP-dependent mechanism. Another form is the immunoproteasome containing two 11S regulatory particles, PA28 alpha and PA28 beta, which are induced by interferon gamma under the conditions of intensified immune response. Other regulatory particles include PA28 gamma and PA200. Although PA28 gamma also belongs to a family of activators of the 20S proteasome, it is localized within the nucleus and forms a homoheptamer. PA28 gamma has been implicated in the regulation of cell cycle progression and apoptosis. PA200 has been identified as a large nuclear protein that stimulates proteasomal hydrolysis of peptides.
